Chorismate biosynthesis in Salinimicrobium sediminis

Class: Metabolic intermediate biosynthesis. Proteins placed by automatic annotation (unreviewed entries).

Sub-pathway: chorismate from D-erythrose 4-phosphate and phosphoenolpyruvate
Step 3 of 7: 3-dehydroquinate dehydratase (EC 4.2.1.10). Genes: aroQ (SAMN06296241_2832, A0A285X7J6)
  3-dehydroquinate = 3-dehydroshikimate + H2O [RHEA:21096]
Step 5 of 7: shikimate kinase (EC 2.7.1.71). Genes: aroK (SAMN06296241_0019, A0A285WZL8)
  shikimate + ATP = 3-phosphoshikimate + ADP + H(+) [RHEA:13121]
Step 6 of 7: 3-phosphoshikimate 1-carboxyvinyltransferase (EC 2.5.1.19). Genes: aroA (SAMN06296241_0296, A0A285X084)
  3-phosphoshikimate + phosphoenolpyruvate = 5-O-(1-carboxyvinyl)-3-phosphoshikimate + phosphate [RHEA:21256]
Step 7 of 7: chorismate synthase (EC 4.2.3.5). Genes: aroC (SAMN06296241_1827, A0A285X4M3)
  5-O-(1-carboxyvinyl)-3-phosphoshikimate = chorismate + phosphate [RHEA:21020]
